Organism: Paraclostridium benzoelyticum. Proteins placed by automatic annotation (unreviewed entries).

Sub-pathway: chorismate from D-erythrose 4-phosphate and phosphoenolpyruvate
Step 2 of 7: 3-dehydroquinate synthase (EC 4.2.3.4). Genes: aroB (VN21_11055, A0A0M3DEE6)
  7-phospho-2-dehydro-3-deoxy-D-arabino-heptonate = 3-dehydroquinate + phosphate [RHEA:21968]
Step 3 of 7: 3-dehydroquinate dehydratase (EC 4.2.1.10). Genes: aroQ (VN21_00140, A0A0M3DGV2)
  3-dehydroquinate = 3-dehydroshikimate + H2O [RHEA:21096]
Step 4 of 7: shikimate dehydrogenase (NADP(+)) (EC 1.1.1.25). Genes: aroE (VN21_00110, A0A0M3DKD8)
  shikimate + NADP(+) = 3-dehydroshikimate + NADPH + H(+) [RHEA:17737]
Step 5 of 7: shikimate kinase (EC 2.7.1.71). Genes: aroK (VN21_00135, A0A0M3DKD3)
  shikimate + ATP = 3-phosphoshikimate + ADP + H(+) [RHEA:13121]
Step 6 of 7: 3-phosphoshikimate 1-carboxyvinyltransferase (EC 2.5.1.19). Genes: aroA (VN21_11050, A0A0M3DHU1)
  3-phosphoshikimate + phosphoenolpyruvate = 5-O-(1-carboxyvinyl)-3-phosphoshikimate + phosphate [RHEA:21256]
Step 7 of 7: chorismate synthase (EC 4.2.3.5). Genes: aroC (VN21_11060, A0A0M3DFW1)
  5-O-(1-carboxyvinyl)-3-phosphoshikimate = chorismate + phosphate [RHEA:21020]

Pathway: chorismate biosynthesis (metabolic intermediate biosynthesis) in Paraclostridium benzoelyticum.
